UMP biosynthesis via salvage pathway in Botrytis fragariae

Class: Pyrimidine metabolism. Proteins placed by automatic annotation (unreviewed entries).

Sub-pathway: UMP from uridine
Step 1 of 1: uridine/cytidine kinase (EC 2.7.1.48). Genes: Bfra_005897 (A0A8H6EHN3)
  uridine + ATP = UMP + ADP + H(+) [RHEA:16825]
  cytidine + ATP = CMP + ADP + H(+) [RHEA:24674]
